Organism: Carpinus fangiana
Source: MapMan bin assignment (PLAZA 5.0)

Genes assigned to this bin (1):
- Cfa016409

MapMan bin: Photosynthesis > photophosphorylation > photosystem II > PS-II complex > oxygen-evolving center (OEC) extrinsic components > component OEC16/PsbQ
Identifier: 1.1.1.2.2.3
Parent bin: Photosynthesis > photophosphorylation > photosystem II > PS-II complex > oxygen-evolving center (OEC) extrinsic components
